Menaquinone biosynthesis in Mycetocola lacteus

Class: Quinol/quinone metabolism. Proteins placed by automatic annotation (unreviewed entries).

Sub-pathway: menaquinol from 1,4-dihydroxy-2-naphthoate
Step 1 of 2: 1,4-dihydroxy-2-naphthoate polyprenyltransferase (EC 2.5.1.74). Genes: menA (D9V34_15740, A0A3L7AG60)
  an all-trans-polyprenyl diphosphate + 1,4-dihydroxy-2-naphthoate + H(+) = a 2-demethylmenaquinol + CO2 + diphosphate [RHEA:26478]
Step 2 of 2: demethylmenaquinone methyltransferase (EC 2.1.1.163). Genes: menG (D9V34_15705, A0A3L7AFP0)
  a 2-demethylmenaquinol + S-adenosyl-L-methionine = a menaquinol + S-adenosyl-L-homocysteine + H(+) [RHEA:42640]

Not placed at a step:
Member: o-succinylbenzoate synthase (EC 4.2.1.113). Genes: menC (D9V34_15790, A0A3L7AGH0)
  (1R,6R)-6-hydroxy-2-succinyl-cyclohexa-2,4-diene-1-carboxylate = 2-succinylbenzoate + H2O [RHEA:10196]
Member: 2-succinyl-5-enolpyruvyl-6-hydroxy-3-cyclohexene-1-carboxylic-acid synthase (EC 2.2.1.9). Genes: menD (D9V34_15725, A0A3L7AFL8)
  isochorismate + 2-oxoglutarate + H(+) = 5-enolpyruvoyl-6-hydroxy-2-succinyl-cyclohex-3-ene-1-carboxylate + CO2 [RHEA:25593]
Member: 1,4-dihydroxy-2-naphthoyl-CoA synthase (EC 4.1.3.36). Genes: menB (D9V34_15750, A0A3L7AHQ0)
  2-succinylbenzoyl-CoA + H(+) = 1,4-dihydroxy-2-naphthoyl-CoA + H2O [RHEA:26562]
